NAD(+) biosynthesis in Lysinibacillus sphaericus

Class: Cofactor biosynthesis. Proteins placed by automatic annotation (unreviewed entries).

Sub-pathway: iminoaspartate from L-aspartate (oxidase route)
Step 1 of 1: L-aspartate oxidase (EC 1.4.3.16). Genes: nadB (FC756_26830, A0A4U2XY99)
  L-aspartate + O2 = iminosuccinate + H2O2 [RHEA:25876]

Sub-pathway: nicotinate D-ribonucleotide from nicotinate
Step 1 of 1: nicotinate phosphoribosyltransferase (EC 6.3.4.21). Genes: FC756_10785 (A0A4U2Z5R5)
  5-phospho-alpha-D-ribose 1-diphosphate + nicotinate + ATP + H2O = nicotinate beta-D-ribonucleotide + ADP + phosphate + diphosphate [RHEA:36163]

Sub-pathway: quinolinate from iminoaspartate
Step 1 of 1: quinolinate synthase (EC 2.5.1.72). Genes: nadA (FC756_26820, A0A4U2XYA0)
  iminosuccinate + dihydroxyacetone phosphate = quinolinate + phosphate + 2 H2O + H(+) [RHEA:25888]

Sub-pathway: nicotinate D-ribonucleotide from quinolinate
Step 1 of 1: nicotinate-nucleotide diphosphorylase (carboxylating) (EC 2.4.2.19). Genes: nadC (FC756_26825, A0A4U2XY86)
  nicotinate beta-D-ribonucleotide + CO2 + diphosphate = quinolinate + 5-phospho-alpha-D-ribose 1-diphosphate + 2 H(+) [RHEA:12733]

Sub-pathway: deamido-NAD(+) from nicotinate D-ribonucleotide
Step 1 of 1: nicotinate-nucleotide adenylyltransferase (EC 2.7.7.18). Genes: nadD (FC756_08660, A0A4U2Z7Y9)
  nicotinate beta-D-ribonucleotide + ATP + H(+) = deamido-NAD(+) + diphosphate [RHEA:22860]

Sub-pathway: NAD(+) from deamido-NAD(+) (ammonia route)
Step 1 of 1: NAD(+) synthase (EC 6.3.1.5). Genes: nadE (FC756_10780, A0A4U2Z3W3)
  deamido-NAD(+) + NH4(+) + ATP = AMP + diphosphate + NAD(+) + H(+) [RHEA:21188]
